Organism: Methylocystis parvus. Proteins placed by automatic annotation (unreviewed entries).

Sub-pathway: L-glutamate 5-semialdehyde from L-glutamate
Step 1 of 2: glutamate 5-kinase (EC 2.7.2.11). Genes: proB (F7D14_18050, A0A6B8M9C3)
  L-glutamate + ATP = L-glutamyl 5-phosphate + ADP [RHEA:14877]
Step 2 of 2: glutamate-5-semialdehyde dehydrogenase (EC 1.2.1.41). Genes: proA (F7D14_13770, A0A6B8M0U1)
  L-glutamate 5-semialdehyde + phosphate + NADP(+) = L-glutamyl 5-phosphate + NADPH + H(+) [RHEA:19541]

Sub-pathway: L-proline from L-glutamate 5-semialdehyde
Step 1 of 1: pyrroline-5-carboxylate reductase (EC 1.5.1.2). Genes: proC (F7D14_15860, A0A6B8MBV8)
  L-proline + NAD(+) = (S)-1-pyrroline-5-carboxylate + NADH + 2 H(+) [RHEA:14105]
  L-proline + NADP(+) = (S)-1-pyrroline-5-carboxylate + NADPH + 2 H(+) [RHEA:14109]

Pathway: L-proline biosynthesis (amino-acid biosynthesis) in Methylocystis parvus.
